N-acetylmuramate degradation in Amazonocrinis nigriterrae CENA67

Class: Amino-sugar metabolism. Proteins placed by automatic annotation (unreviewed entries).

Member: N-acetylmuramic acid 6-phosphate etherase (EC 4.2.1.126). Genes: murQ (I8748_18290, A0A8J7LBY3)
  N-acetyl-D-muramate 6-phosphate + H2O = N-acetyl-D-glucosamine 6-phosphate + (R)-lactate [RHEA:26410]
